A KEGG organism pathway
Organism: Kitasatospora hibisci (Prokaryotes > Bacteria > Actinomycetota > Kitasatospora)
The steps and any description are KEGG's general ones. This genome's genes are matched to them by orthology.
Only part of this genome's gene assignments is listed here.

[Reactions]
* Selenate => Adenylyl selenate. ATP + Selenate <=> Diphosphate + Adenylyl selenate (R04929, EC 2.7.7.4). Catalysed by sulfate adenylyltransferase subunit 1: ACF9IK_09435; sulfate adenylyltransferase subunit 2: cysD (ACF9IK_09440), cysD (ACF9IK_26850).
* Selenohomocysteine => L-Selenomethionine. Selenohomocysteine + 5-Methyltetrahydropteroyltri-L-glutamate <=> L-Selenomethionine + Tetrahydropteroyltri-L-glutamate (R09365, EC 2.1.1.13, 2.1.1.14). Catalysed by 5-methyltetrahydrofolate--homocysteine methyltransferase: metH (ACF9IK_27830); 5-methyltetrahydropteroyltriglutamate--homocysteine methyltransferase: metE (ACF9IK_35585).
* L-Selenomethionine => Selenomethionyl-tRNA(Met). ATP + L-Selenomethionine + tRNA(Met) <=> AMP + Diphosphate + Selenomethionyl-tRNA(Met) (R04773, EC 6.1.1.10). Catalysed by methionyl-tRNA synthetase: metG (ACF9IK_14685), metG (ACF9IK_16585).
* Selenite => Hydrogen selenide. Hydrogen selenide + 3 NADP+ + 3 H2O <=> Selenite + 3 NADPH + 5 H+ (R03596, EC 1.8.1.9). Catalysed by thioredoxin reductase (NADPH): trxB (ACF9IK_17700).
* Methylselenic acid => Methaneselenol. 2 NADPH + 2 H+ + Methylselenic acid <=> 2 NADP+ + 2 H2O + Methaneselenol (R09372, EC 1.8.1.9). Catalysed by thioredoxin reductase (NADPH): trxB.

The pathway described above: Selenocompound metabolism - Kitasatospora hibisci
KEGG pathway knb00450
Class: Metabolism > Metabolism of other amino acids
